Activated PKN1 stimulates transcription of AR (androgen receptor) regulated genes KLK2 and KLK3

Organism: Xenopus tropicalis
Source: Reactome R-XTR-5625886; GO: regulation of androgen receptor signaling pathway (GO:0060765)

Inferred computationally, by protein orthology, from the curated human pathway; names of forms and residue numbers follow that pathway's proteins.

PMID: 16079795, 18066052, 12514133

Part of: RHO GTPases activate PKNs

Steps in order:

Step 1. Phosphorylated PKN1 binds androgen receptor (AR)
Inputs: AR:Androgens + Homologues of p-T774-PKN1
Outputs: p-T774-PKN1:AR:Androgen
Location: cytosol
Where:
  AR:Androgens = complex of Androgens, AR
  Androgens = any of DHTEST, TEST, 6-Dehydrotestosterone, ANDST
  DHTEST = 17beta-hydroxy-5alpha-androstan-3-one
  TEST = testosterone
  ANDST = androst-4-ene-3,17-dione
  Homologues of p-T774-PKN1 = any of phospho-LOC101733213, p-T774-PKN1 (LOC101733298)
  phospho-LOC101733213: with O-phospho-L-threonine at 774
  p-T774-PKN1 (LOC101733298): with O-phospho-L-threonine at 774
  p-T774-PKN1:AR:Androgen = complex of AR:Androgens, Homologues of p-T774-PKN1
PMID: 12514133
Follows, from another pathway: PDPK1 phosphorylates PKN1,2,3 (in RHO GTPases activate PKNs)
Leads to: step 2

Step 2. p-T774-PKN1:AR:Androgen complex translocates to the nucleus
Inputs: p-T774-PKN1:AR:Androgen [cytosol]
Outputs: p-T774-PKN1:AR:Androgen [nucleoplasm]
PMID: 12514133
Leads to: step 3

Step 3. PKN1:AR complex binds promoters of KLK2 and KLK3 genes
Inputs: p-T774-PKN1:AR:Androgen + KLK2,3 Gene:Nucleosome with Me3K-10-H3
Outputs: p-T774-PKN1:AR:Androgen:KLK2,3 Gene:Nucleosome with Me3K-10-H3
Location: nucleoplasm
Where:
  KLK2,3 Gene:Nucleosome with Me3K-10-H3 = complex of Ghost homologue of KLK2,3 genes, Nucleosome with H3K9me3
  Nucleosome with H3K9me3 = complex of 2 h4c3, 2 Histone H2B, 2 Histone H2A, 2 Ghost homologue of H3K9me3
  Histone H2B = any of h2bc11, Homologues of HIST3H2BB
  Homologues of HIST3H2BB = any of LOC100498553, LOC116411635, h2bc21, LOC100486870, h2bc11
  Histone H2A = any of h2ac17, Homologues of HIST1H2AB, Homologues of HIST1H2AJ, LOC100486672(2-129)
  Homologues of HIST1H2AB = any of LOC100487067(2-130), LOC100485548, LOC100487632(2-130), LOC116407737(2-130), h2ac13, LOC116411633, h2ax.2
  Homologues of HIST1H2AJ = any of LOC100487067(2-128), LOC100487632(2-128), LOC116407737(2-128)
  p-T774-PKN1:AR:Androgen:KLK2,3 Gene:Nucleosome with Me3K-10-H3 = complex of p-T774-PKN1:AR:Androgen, KLK2,3 Gene:Nucleosome with Me3K-10-H3
PMID: 18066052
Leads to: step 4

Step 4. PKN1 phosphorylates histone 3 of nucleosomes associate with KLK2 and KLK3 promoters
Inputs: ATP + p-T774-PKN1:AR:Androgen:KLK2,3 Gene:Nucleosome with Me3K-10-H3
Outputs: ADP + p-T774-PKN1:AR:Androgen:KLK2,3 Gene:Nucleosome with p-T12,Me3K-10-H3
Location: nucleoplasm
Enzyme or catalyst: p-T774-PKN1:AR:Androgen:KLK2,3 Gene:Nucleosome with Me3K-10-H3, protein serine/threonine kinase activity (active unit: Homologues of p-T774-PKN1) (EC 2.7.11.-)
Where:
  p-T774-PKN1:AR:Androgen:KLK2,3 Gene:Nucleosome with p-T12,Me3K-10-H3 = complex of p-T774-PKN1:AR:Androgen, KLK2,3 Gene:Nucleosome with p-T12, Me3K-10-H3
  KLK2,3 Gene:Nucleosome with p-T12, Me3K-10-H3 = complex of Ghost homologue of KLK2,3 genes, Nucleosome with p-T12, Me3K-10-H3
  Nucleosome with p-T12, Me3K-10-H3 = complex of 2 h4c3, 2 Histone H2B, 2 Histone H2A, 2 Ghost homologue of p-T12, Me3K-10-H3
PMID: 18066052
Leads to: step 5

Step 5. Demethylase KDM4C binds KLK2 and KLK3 promoters
Inputs: KDM4C + p-T774-PKN1:AR:Androgen:KLK2,3 Gene:Nucleosome with p-T12,Me3K-10-H3
Outputs: p-T774-PKN1:AR:Androgen:KLK2,3 Gene:Nucleosome with p-T12, Me3K-10-H3:KDM4C
Location: nucleoplasm
Where:
  p-T774-PKN1:AR:Androgen:KLK2,3 Gene:Nucleosome with p-T12, Me3K-10-H3:KDM4C = complex of KDM4C, p-T774-PKN1:AR:Androgen:KLK2,3 Gene:Nucleosome with p-T12,Me3K-10-H3
PMID: 18066052, 16603238
Leads to: step 6

Step 6. KDM4C demethylates Me3K-10-H3 associated with KLK2 and KLK3 promoters
Inputs: p-T774-PKN1:AR:Androgen:KLK2,3 Gene:Nucleosome with p-T12, Me3K-10-H3:KDM4C + 2OG + O2
Outputs: KDM4C + p-T774-PKN1:AR:Androgen:KLK2,3 Gene:Nucleosome with p-T12-Me2K-10-H3 + CH2O + SUCCA + CO2
Location: nucleoplasm
Enzyme or catalyst: p-T774-PKN1:AR:Androgen:KLK2,3 Gene:Nucleosome with p-T12, Me3K-10-H3:KDM4C, histone demethylase activity (active unit: KDM4C)
Where:
  2OG = 2-oxoglutarate(2-)
  p-T774-PKN1:AR:Androgen:KLK2,3 Gene:Nucleosome with p-T12-Me2K-10-H3 = complex of p-T774-PKN1:AR:Androgen, Ghost homologue of KLK2,3 genes, Nucleosome with p-T12, Me2K-10-H3
  Nucleosome with p-T12, Me2K-10-H3 = complex of 2 h4c3, 2 Histone H2B, 2 Histone H2A, 2 Ghost homologue of p-T12, Me2K-10-H3
  CH2O = formaldehyde
  SUCCA = succinate(2-)
PMID: 18066052, 16603238
Leads to: step 7

Step 7. Demethylase KDM1A binds KLK2 and KLK3 promoters
Inputs: p-T774-PKN1:AR:Androgen:KLK2,3 Gene:Nucleosome with p-T12-Me2K-10-H3 + KDM1A
Outputs: p-T774-PKN1:AR:Androgen:KLK2,KLK3 Gene:Nucleosome with p-T12,Me2K-10-H3:KDM1A
Location: nucleoplasm
Where:
  p-T774-PKN1:AR:Androgen:KLK2,KLK3 Gene:Nucleosome with p-T12,Me2K-10-H3:KDM1A = complex of p-T774-PKN1:AR:Androgen:KLK2,3 Gene:Nucleosome with p-T12-Me2K-10-H3, KDM1A
PMID: 18066052
Leads to: step 8

Step 8. KDM1A demethylates dimethylated H3K9 (Me2K-10-H3) at KLK2 and KLK3 promoters
Inputs: p-T774-PKN1:AR:Androgen:KLK2,KLK3 Gene:Nucleosome with p-T12,Me2K-10-H3:KDM1A + 2OG + O2
Outputs: CH2O + p-T774-PKN1:AR:Androgen:KLK2,KLK3 Gene:Nucleosome with p-T12,MeK-10-H3:KDM1A + SUCCA + CO2
Location: nucleoplasm
Enzyme or catalyst: p-T774-PKN1:AR:Androgen:KLK2,KLK3 Gene:Nucleosome with p-T12,Me2K-10-H3:KDM1A, histone demethylase activity (active unit: KDM1A)
Where:
  p-T774-PKN1:AR:Androgen:KLK2,KLK3 Gene:Nucleosome with p-T12,MeK-10-H3:KDM1A = complex of p-T774-PKN1:AR:Androgen:KLK2,3 Gene:Nucleosome with p-T12,MeK-10-H3, KDM1A
  p-T774-PKN1:AR:Androgen:KLK2,3 Gene:Nucleosome with p-T12,MeK-10-H3 = complex of Nucleosome with p-T12, MeK-10-H3, p-T774-PKN1:AR:Androgen, Ghost homologue of KLK2,3 genes
  Nucleosome with p-T12, MeK-10-H3 = complex of 2 h4c3, 2 Ghost homologue of p-T12,MeK-10-H3, 2 Histone H2B, 2 Histone H2A
PMID: 16079795, 18066052
Leads to: step 9

Step 9. KDM1A demethylates monomethylated H3K9 (MeK-10-H3) at KLK2 and KLK3 promoters
Inputs: p-T774-PKN1:AR:Androgen:KLK2,KLK3 Gene:Nucleosome with p-T12,MeK-10-H3:KDM1A + 2OG + O2
Outputs: CH2O + p-T774-PKN1:AR:Androgen:KLK2,3 Gene:Nucleosome with p-T12-H3 + SUCCA + CO2 + KDM1A
Location: nucleoplasm
Enzyme or catalyst: p-T774-PKN1:AR:Androgen:KLK2,KLK3 Gene:Nucleosome with p-T12,MeK-10-H3:KDM1A, histone demethylase activity (active unit: KDM1A)
Where:
  p-T774-PKN1:AR:Androgen:KLK2,3 Gene:Nucleosome with p-T12-H3 = complex of Nucleosome with p-T12-H3, p-T774-PKN1:AR:Androgen, Ghost homologue of KLK2,3 genes
  Nucleosome with p-T12-H3 = complex of 2 h4c3, 2 Ghost homologue of p-T12-H3, 2 Histone H2B, 2 Histone H2A
PMID: 16079795, 18066052

Members (20): LOC100485548, LOC100486672, LOC100486870, LOC100487067, LOC100487632, LOC100498553, LOC101733213, LOC101733298, LOC116407737, LOC116411633, LOC116411635, ar, h2ac13, h2ac17, h2ax.2, h2bc11, h2bc21, h4c3, kdm1a, kdm4c